Na+-translocating Fd:NADH oxidoreductase in Candidatus Methanoliparum sp. LAM-1

Genome GCF_020885915.1 (Euryarchaeota); 6 of 6 orthologous groups present.

- RnfA, Na+-translocating ferredoxin:NAD+ oxidoreductase RNF, RnfA subunit (COG4657; EC 7.2.1.2): LPC15_RS06000 (WP_229234461.1, 192 aa)
  2 reduced [2Fe-2S]-[ferredoxin] + Na(+)(in) + NAD(+) + H(+) = 2 oxidized [2Fe-2S]-[ferredoxin] + Na(+)(out) + NADH
- RnfB, Na+-translocating ferredoxin:NAD+ oxidoreductase RNF, RnfB subunit (COG2878; EC 7.2.1.2): LPC15_RS05995 (WP_229234460.1, 448 aa)
  2 reduced [2Fe-2S]-[ferredoxin] + Na(+)(in) + NAD(+) + H(+) = 2 oxidized [2Fe-2S]-[ferredoxin] + Na(+)(out) + NADH
- RnfC, Na+-translocating ferredoxin:NAD+ oxidoreductase  RNF, RnfC subunit (COG4656; EC 7.2.1.2): LPC15_RS06020 (WP_229234465.1, 444 aa)
  2 reduced [2Fe-2S]-[ferredoxin] + Na(+)(in) + NAD(+) + H(+) = 2 oxidized [2Fe-2S]-[ferredoxin] + Na(+)(out) + NADH
- RnfD, Na+-translocating ferredoxin:NAD+ oxidoreductase  RNF, RnfD subunit (COG4658; EC 7.2.1.2): LPC15_RS06015 (WP_229234464.1, 313 aa)
  2 reduced [2Fe-2S]-[ferredoxin] + Na(+)(in) + NAD(+) + H(+) = 2 oxidized [2Fe-2S]-[ferredoxin] + Na(+)(out) + NADH
- RnfE, Na+-translocating ferredoxin:NAD+ oxidoreductase  RNF, RnfE subunit (COG4660; EC 7.2.1.2): LPC15_RS06005 (WP_229234462.1, 203 aa)
  2 reduced [2Fe-2S]-[ferredoxin] + Na(+)(in) + NAD(+) + H(+) = 2 oxidized [2Fe-2S]-[ferredoxin] + Na(+)(out) + NADH
- RnfG, Na+-translocating ferredoxin:NAD+ oxidoreductase RNF, RnfG subunit (COG4659; EC 7.2.1.2): LPC15_RS06010 (WP_229234463.1, 171 aa)
  2 reduced [2Fe-2S]-[ferredoxin] + Na(+)(in) + NAD(+) + H(+) = 2 oxidized [2Fe-2S]-[ferredoxin] + Na(+)(out) + NADH
